# Cell cycle organisation > DNA replication > initiation > auxiliary factor (CDC45)

Organism: Chara braunii
Source: MapMan bin assignment (PLAZA 5.0)

Genes assigned to this bin (2):
- CBR_g23403
- CBR_g40148

Identifier: 13.2.2.1
Parent bin: Cell cycle organisation > DNA replication > initiation
